L-arginine biosynthesis in Blastobotrys ciferrii

Class: Amino-acid biosynthesis. Proteins placed by automatic annotation (unreviewed entries).

Sub-pathway: L-arginine from L-ornithine and carbamoyl phosphate
Step 3 of 3: argininosuccinate lyase (EC 4.3.2.1). Genes: TRICI_005322 (A0A642UTS3)
  2-(N(omega)-L-arginino)succinate = fumarate + L-arginine [RHEA:24020]

Sub-pathway: N(2)-acetyl-L-ornithine from L-glutamate
Step 1 of 4: amino-acid N-acetyltransferase (EC 2.3.1.1). Genes: TRICI_001211 (A0A642VCI6)
  L-glutamate + acetyl-CoA = N-acetyl-L-glutamate + CoA + H(+) [RHEA:24292]
Step 1 of 4: amino-acid N-acetyltransferase (EC 2.3.1.1); glutamate N-acetyltransferase (EC 2.3.1.35). Genes: TRICI_006169 (A0A642UM89)
  L-glutamate + acetyl-CoA = N-acetyl-L-glutamate + CoA + H(+) [RHEA:24292]
  N(2)-acetyl-L-ornithine + L-glutamate = N-acetyl-L-glutamate + L-ornithine [RHEA:15349]

Not placed at a step:
Other members. Genes: TRICI_004524 (A0A642V0L6), TRICI_000384 (A0A642VDH5), TRICI_002323 (A0A6A1LW00)
